D-gluconate degradation in Notothenia coriiceps

Class: Carbohydrate acid metabolism. Proteins placed by automatic annotation (unreviewed entries).

Member: gluconokinase (EC 2.7.1.12). Genes: LOC104966897 (A0A6I9PU96)
  D-gluconate + ATP = 6-phospho-D-gluconate + ADP + H(+) [RHEA:19433]
